L-histidine biosynthesis in Agromyces cerinus subsp. cerinus

Class: Amino-acid biosynthesis. Proteins placed by automatic annotation (unreviewed entries).

Sub-pathway: L-histidine from 5-phospho-alpha-D-ribose 1-diphosphate
Step 1 of 9: ATP phosphoribosyltransferase (EC 2.4.2.17). Genes: hisG (SAMN05443544_0729, A0A1N6DTW0)
  1-(5-phospho-beta-D-ribosyl)-ATP + diphosphate = 5-phospho-alpha-D-ribose 1-diphosphate + ATP [RHEA:18473]
Step 2 of 9: phosphoribosyl-ATP diphosphatase (EC 3.6.1.31). Genes: hisE (SAMN05443544_0728, A0A1N6DTV0)
  1-(5-phospho-beta-D-ribosyl)-ATP + H2O = 1-(5-phospho-beta-D-ribosyl)-5'-AMP + diphosphate + H(+) [RHEA:22828]
Step 3 of 9: phosphoribosyl-AMP cyclohydrolase (EC 3.5.4.19); phosphoribosyl-ATP diphosphatase (EC 3.6.1.31). Genes: hisI (SAMN05443544_0731, A0A1N6DTZ3)
  1-(5-phospho-beta-D-ribosyl)-5'-AMP + H2O = 1-(5-phospho-beta-D-ribosyl)-5-[(5-phospho-beta-D-ribosylamino)methylideneamino]imidazole-4-carboxamide [RHEA:20049]
  1-(5-phospho-beta-D-ribosyl)-ATP + H2O = 1-(5-phospho-beta-D-ribosyl)-5'-AMP + diphosphate + H(+) [RHEA:22828]
Step 4 of 9: 1-(5-phosphoribosyl)-5-[(5-phosphoribosylamino)methylideneamino]imidazole-4-carboxamide isomerase (EC 5.3.1.16). Genes: hisA (SAMN05443544_2926, A0A1N6H6B2)
  1-(5-phospho-beta-D-ribosyl)-5-[(5-phospho-beta-D-ribosylamino)methylideneamino]imidazole-4-carboxamide = 5-[(5-phospho-1-deoxy-D-ribulos-1-ylimino)methylamino]-1-(5-phospho-beta-D-ribosyl)imidazole-4-carboxamide [RHEA:15469]
Step 5 of 9: imidazole glycerol-phosphate synthase (EC 4.3.2.10). Genes: hisF (SAMN05443544_0730, A0A1N6DU23)
  5-[(5-phospho-1-deoxy-D-ribulos-1-ylimino)methylamino]-1-(5-phospho-beta-D-ribosyl)imidazole-4-carboxamide + L-glutamine = D-erythro-1-(imidazol-4-yl)glycerol 3-phosphate + 5-amino-1-(5-phospho-beta-D-ribosyl)imidazole-4-carboxamide + L-glutamate + H(+) [RHEA:24793]
Step 5 of 9: imidazole glycerol-phosphate synthase (EC 4.3.2.10); glutaminase (EC 3.5.1.2). Genes: hisH (SAMN05443544_2927, A0A1N6H6B9)
  5-[(5-phospho-1-deoxy-D-ribulos-1-ylimino)methylamino]-1-(5-phospho-beta-D-ribosyl)imidazole-4-carboxamide + L-glutamine = D-erythro-1-(imidazol-4-yl)glycerol 3-phosphate + 5-amino-1-(5-phospho-beta-D-ribosyl)imidazole-4-carboxamide + L-glutamate + H(+) [RHEA:24793]
  L-glutamine + H2O = L-glutamate + NH4(+) [RHEA:15889]
Step 6 of 9: imidazoleglycerol-phosphate dehydratase (EC 4.2.1.19). Genes: hisB (SAMN05443544_2928, A0A1N6H6C3)
  D-erythro-1-(imidazol-4-yl)glycerol 3-phosphate = 3-(imidazol-4-yl)-2-oxopropyl phosphate + H2O [RHEA:11040]
Step 7 of 9: histidinol-phosphate transaminase (EC 2.6.1.9). Genes: hisC (SAMN05443544_2929, A0A1N6H6C9)
  L-histidinol phosphate + 2-oxoglutarate = 3-(imidazol-4-yl)-2-oxopropyl phosphate + L-glutamate [RHEA:23744]
Step 9 of 9: histidinol dehydrogenase (EC 1.1.1.23). Genes: hisD (SAMN05443544_1109, A0A1N6E5E7)
  L-histidinol + 2 NAD(+) + H2O = L-histidine + 2 NADH + 3 H(+) [RHEA:20641]
